Pathway: Polycomb repressive complex - Rhizoctonia solani
KEGG pathway rsx03083
Organism: Rhizoctonia solani (Eukaryotes > Fungi > Basidiomycetes > Agaricomycetes)
Genes are placed on KEGG's reference pathway by orthology. The organism may not use every step.
Only part of this genome's gene assignments is listed here.
Class: Genetic Information Processing > Chromosome

Genes:
RhiXN_02285: Skp1 family [K03094]
RhiXN_05375: Skp1 family [K03094]
RhiXN_09946: Skp1 family [K03094]
RhiXN_01907: histone deacetylase family protein [K06067; EC 3.5.1.98]
RhiXN_04061: histone deacetylase family protein [K06067; EC 3.5.1.98]
RhiXN_08531: histone deacetylase family protein [K06067; EC 3.5.1.98]
RhiXN_01003: ubiquitin-conjugating enzyme [K06689; EC 2.3.2.23]
RhiXN_01567: JmjC domain, hydroxylase [K10276; EC 1.14.11.27]
RhiXN_02078: ubiquitin carboxyl-terminal hydrolase [K11838; EC 3.4.19.12]
